Xylene degradation - Mycobacterium branderi
KEGG pathway mbrd00622
Organism: Mycobacterium branderi (Prokaryotes > Bacteria > Actinomycetota > Mycobacterium)
Genes are placed on KEGG's reference pathway by orthology. The organism may not use every step.
Class: Metabolism > Xenobiotics biodegradation and metabolism

Reactions
  4-Isopropylbenzaldehyde => p-Cumate. 4-Isopropylbenzaldehyde + NAD+ + H2O <=> p-Cumate + NADH + H+ (R05235, EC 1.2.1.29). Catalysed by p-cumic aldehyde dehydrogenase: MBRA_56050.
  2-Hydroxy-2,4-pentadienoate => 4-Hydroxy-2-oxopentanoate. 2-Hydroxy-2,4-pentadienoate + H2O <=> 4-Hydroxy-2-oxopentanoate (R02601, EC 4.2.1.80). Catalysed by 2-keto-4-pentenoate hydratase: MBRA_01280, MBRA_20370, MBRA_21140.
  4-Hydroxy-2-oxopentanoate => Pyruvate + Acetaldehyde. Acetaldehyde + Pyruvate <=> 4-Hydroxy-2-oxopentanoate (R00750, EC 4.1.3.39). Catalysed by 4-hydroxy 2-oxovalerate aldolase: mhpE (MBRA_01260), MBRA_20390.
  Acetaldehyde <=> Acetyl-CoA. Acetaldehyde + CoA + NAD+ <=> Acetyl-CoA + NADH + H+ (R00228, EC 1.2.1.10). Catalysed by acetaldehyde dehydrogenase: MBRA_01270, mhpF (MBRA_20380).
  4-Methylcatechol => 2-Hydroxy-5-methyl-cis,cis-muconic semialdehyde. 4-Methylcatechol + Oxygen <=> 2-Hydroxy-5-methyl-cis,cis-muconic semialdehyde (R05295, EC 1.13.11.2). Catalysed by catechol 2,3-dioxygenase: MBRA_02300.
  2,3-Dihydroxytoluene => 2-Hydroxy-6-keto-2,4-heptadienoate. 2,3-Dihydroxytoluene + Oxygen <=> 2-Hydroxy-6-keto-2,4-heptadienoate (R04089, EC 1.13.11.2). Catalysed by catechol 2,3-dioxygenase: MBRA_02300.

Compounds on the reference map, across all species
Pyruvate; Acetyl-CoA; Acetaldehyde; Propanoyl-CoA; Propanal; 2-Hydroxy-2,4-pentadienoate; Toluate; 2,3-Dihydroxytoluene; 4-Hydroxy-2-oxopentanoate; 2-Hydroxy-6-keto-2,4-heptadienoate; p-Cymene; p-Cumic alcohol; 4-Isopropylbenzaldehyde; p-Cumate; cis-2,3-Dihydroxy-2,3-dihydro-p-cumate; 2,3-Dihydroxy-p-cumate; 2-Hydroxy-3-carboxy-6-oxo-7-methylocta-2,4-dienoate; 2-Hydroxy-6-oxo-7-methylocta-2,4-dienoate; 1,6-Dihydroxy-5-methylcyclohexa-2,4-dienecarboxylate; cis-1,2-Dihydroxy-4-methylcyclohexa-3,5-diene-1-carboxylate; 4-Methylcatechol; 1,2-Dihydroxy-6-methylcyclohexa-3,5-dienecarboxylate; p-Xylene; 4-Methylbenzyl alcohol; p-Tolualdehyde; 2-Hydroxy-5-methyl-cis,cis-muconic semialdehyde; 4-Hydroxy-2-oxohexanoic acid; m-Xylene; 3-Methylbenzaldehyde; m-Methylbenzoate; o-Xylene; 2-Methylbenzyl alcohol; 2-Methylbenzaldehyde; o-Toluate; 3-Methylbenzyl alcohol; 2-Hydroxy-5-methyl-cis,cis-muconate; 2-Oxo-5-methyl-cis-muconate; 2-Hydroxy-cis-hex-2,4-dienoate

Related pathways
  Glycolysis / Gluconeogenesis; Citrate cycle (TCA cycle); Toluene degradation; Propanoate metabolism
